Organism: Pisum sativum
Source: MapMan bin assignment (PLAZA 5.0)

Genes assigned to this bin (1):
- Psat3g204560

MapMan bin: Protein modification > phosphorylation > TKL protein kinase superfamily > protein kinase (CrlRLK1)
Identifier: 18.4.1.16
Parent bin: Protein modification > phosphorylation > TKL protein kinase superfamily
